Cationic antimicrobial peptide (CAMP) resistance - Proteiniphilum propionicum
KEGG pathway proj01503
Organism: Proteiniphilum propionicum (Prokaryotes > Bacteria > Bacteroidota > Proteiniphilum)
Derived from the reference map by orthology, which does not show that the pathway is active here.
Only part of this genome's gene assignments is listed here.
Class: Human Diseases > Drug resistance: antimicrobial

## Interactions and regulation (reference wiring, genes placed by orthology)
* KDN43_08465 [acrA]/KDN43_14335 [acrA] binds KDN43_08460 [acrB]/KDN43_14025 [acrB].
* The complex of KDN43_08465 [acrA]/KDN43_14335 [acrA] + KDN43_08460 [acrB]/KDN43_14025 [acrB] binds KDN43_11695 [tolC]/KDN43_14590 [tolC].
* lpxA activates KDO2-lipid A.

## Genes
* lpxA (KDN43_08120): UDP-N-acetylglucosamine acyltransferase [K00677; EC 2.3.1.129]
* KDN43_08465: efflux RND transporter periplasmic adaptor subunit [K03585]
* KDN43_14335: efflux RND transporter periplasmic adaptor subunit [K03585]
* KDN43_11695: TolC family protein [K12340]
* KDN43_14590: TolC family protein [K12340]
* KDN43_08460: efflux RND transporter permease subunit [K18138]
* KDN43_14025: efflux RND transporter permease subunit [K18138]
